3-deoxy-D-manno-octulosonate biosynthesis in Tabrizicola oligotrophica

Class: Carbohydrate biosynthesis. Proteins placed by automatic annotation (unreviewed entries).

Sub-pathway: 3-deoxy-D-manno-octulosonate from D-ribulose 5-phosphate
Step 2 of 3: 3-deoxy-8-phosphooctulonate synthase (EC 2.5.1.55). Genes: kdsA (G4Z14_02070, A0A6M0QNN5)
  D-arabinose 5-phosphate + phosphoenolpyruvate + H2O = 3-deoxy-alpha-D-manno-2-octulosonate-8-phosphate + phosphate [RHEA:14053]
